Lipoate biosynthesis in Haloprofundus halobius SEDH52

Genome GCF_020097835.1 (Euryarchaeota); 2 of 3 orthologous groups present.

- LipA, Lipoate synthase (COG0320; EC 2.8.1.8): LAQ74_RS15540 (WP_224333460.1, 310 aa)
- LplA, Lipoate-protein ligase A (COG0095; EC 6.3.1.20): LAQ74_RS11805 (WP_224332741.1, 274 aa), LAQ74_RS16075 (WP_224333571.1, 229 aa)
Not found in this genome: LipB (COG0321)
